Clusters of the STRING functional association network
Organism: Oryza meridionalis

Mixed, incl. Glycosyltransferase 61, and Trihelix transcription factor ASIL1/2-like: A0A0E0BXZ6, A0A0E0BZ73, A0A0E0C4L3, A0A0E0C6G7, A0A0E0C733, A0A0E0CAG2, A0A0E0CC28, A0A0E0CHM3, A0A0E0CJX4, A0A0E0CJY0, A0A0E0CM58, A0A0E0CM77, A0A0E0CNI7, A0A0E0CTA8, A0A0E0CUS3, A0A0E0CWB5, A0A0E0CZC7, A0A0E0D127, A0A0E0D2V1, A0A0E0D637, A0A0E0D6I7, A0A0E0DCJ0, A0A0E0DDX0, A0A0E0DG73, A0A0E0DHX2, A0A0E0DR49, A0A0E0DTT6, A0A0E0DUG5, A0A0E0DX65, A0A0E0DZ48, A0A0E0DZP7, A0A0E0E1B3, A0A0E0E1X7, A0A0E0E1X8, A0A0E0E3W8, A0A0E0E433, A0A0E0E649, A0A0E0E8L0, A0A0E0EAG5, A0A0E0EGM3, A0A0E0ESR9, A0A0E0EZ07, A0A0E0F642, A0A0E0F6P2, A0A0E0F6T7, A0A0E0F9N7, A0A0E0FAK0
Mixed, incl. Glycosyltransferase 61, and Trihelix transcription factor ASIL1/2-like: A0A0E0BXZ6, A0A0E0BZ73, A0A0E0C4L3, A0A0E0C6G7, A0A0E0CAG2, A0A0E0CC28, A0A0E0CHM3, A0A0E0CJY0, A0A0E0CM58, A0A0E0CM77, A0A0E0CNI7, A0A0E0CTA8, A0A0E0CUS3, A0A0E0CWB5, A0A0E0CZC7, A0A0E0D127, A0A0E0D2V1, A0A0E0D637, A0A0E0DDX0, A0A0E0DG73, A0A0E0DHX2, A0A0E0DR49, A0A0E0DUG5, A0A0E0DX65, A0A0E0DZ48, A0A0E0DZP7, A0A0E0E1B3, A0A0E0E1X7, A0A0E0E1X8, A0A0E0E3W8, A0A0E0E433, A0A0E0E8L0, A0A0E0EAG5, A0A0E0EGM3, A0A0E0EZ07, A0A0E0F642, A0A0E0F6P2, A0A0E0F9N7, A0A0E0FAK0
Mixed, incl. Glycosyltransferase 61, and Trihelix transcription factor ASIL1/2-like: A0A0E0BXZ6, A0A0E0BZ73, A0A0E0C4L3, A0A0E0C6G7, A0A0E0CAG2, A0A0E0CHM3, A0A0E0CJY0, A0A0E0CM58, A0A0E0CM77, A0A0E0CTA8, A0A0E0CUS3, A0A0E0CWB5, A0A0E0CZC7, A0A0E0D127, A0A0E0D2V1, A0A0E0D637, A0A0E0DDX0, A0A0E0DG73, A0A0E0DR49, A0A0E0DUG5, A0A0E0DX65, A0A0E0DZ48, A0A0E0DZP7, A0A0E0E1B3, A0A0E0E1X7, A0A0E0E433, A0A0E0E8L0, A0A0E0EAG5, A0A0E0EGM3, A0A0E0EZ07, A0A0E0F642, A0A0E0F6P2, A0A0E0F9N7, A0A0E0FAK0
Mixed, incl. Glycosyltransferase 61, and Trihelix transcription factor ASIL1/2-like: A0A0E0BXZ6, A0A0E0C6G7, A0A0E0CAG2, A0A0E0CHM3, A0A0E0CM77, A0A0E0CTA8, A0A0E0CUS3, A0A0E0CWB5, A0A0E0CZC7, A0A0E0D127, A0A0E0D2V1, A0A0E0DDX0, A0A0E0DR49, A0A0E0DUG5, A0A0E0DX65, A0A0E0DZP7, A0A0E0E1X7, A0A0E0E8L0, A0A0E0EAG5, A0A0E0EGM3, A0A0E0F9N7, A0A0E0FAK0
Mixed, incl. Trihelix transcription factor ASIL1/2-like, and Regulation of glucose mediated signaling pathway: A0A0E0CAG2, A0A0E0CHM3, A0A0E0CM77, A0A0E0CTA8, A0A0E0CUS3, A0A0E0D2V1, A0A0E0DDX0, A0A0E0DX65, A0A0E0DZP7, A0A0E0E1X7, A0A0E0EGM3, A0A0E0F9N7
Mixed, incl. MADF domain, and Regulation of glucose mediated signaling pathway: A0A0E0CAG2, A0A0E0CHM3, A0A0E0D2V1, A0A0E0DZP7, A0A0E0EGM3, A0A0E0F9N7
Mixed, incl. COBRA, plant, and B3 domain-containing transcription factor LEC2-like: A0A0E0C6G7, A0A0E0CWB5, A0A0E0CZC7, A0A0E0D127, A0A0E0DUG5, A0A0E0E8L0
Mixed, incl. Senescence regulator, and Uncharacterized membrane protein At1g16860-like: A0A0E0BZ73, A0A0E0C4L3, A0A0E0CJY0, A0A0E0CM58, A0A0E0DG73, A0A0E0DZ48, A0A0E0E1B3, A0A0E0E433, A0A0E0EZ07, A0A0E0F642
Senescence regulator, and Protein of unknown function (DUF1644): A0A0E0BZ73, A0A0E0C4L3, A0A0E0CM58, A0A0E0DG73, A0A0E0EZ07
Mixed, incl. Serine/threonine phosphatases, family 2C, catalytic domain, and ACT domain: A0A0E0BWN7, A0A0E0CE01, A0A0E0DDL1, A0A0E0E0L9, A0A0E0E8Z7
Mixed, incl. Mediator of RNA polymerase II transcription subunit 26a/b-like, and Senescence regulator: A0A0E0C9H1, A0A0E0CCF6, A0A0E0D0Z3, A0A0E0DVM8, A0A0E0EXT7
Mixed, incl. Protein of unknown function DUF789, and HR-like lesion-inducing: A0A0E0C9H4, A0A0E0CQR0, A0A0E0CV83, A0A0E0D939, A0A0E0E9K8, A0A0E0EWM2, A0A0E0F414
Osmosensory signaling pathway, and RF2-like transcription factor, bZIP domain: A0A0E0DAW3, A0A0E0DAW7, A0A0E0ENL0, A0A0E0F099, A0A0E0F2T8, A0A0E0F9Q4
Mixed, incl. Bifunctional inhibitor/plant lipid transfer protein/seed storage helical domain, and Protein of unknown function (DUF642): A0A0E0BXV9, A0A0E0C0Y4, A0A0E0C340, A0A0E0C3K5, A0A0E0C4K2, A0A0E0C7T2, A0A0E0CBS9, A0A0E0CCC2, A0A0E0CHE8, A0A0E0CJS2, A0A0E0CK27, A0A0E0CPE5, A0A0E0CVV3, A0A0E0CYW9, A0A0E0CZN3, A0A0E0D241, A0A0E0D367, A0A0E0D4H7, A0A0E0DCZ1, A0A0E0DI13, A0A0E0DJ04, A0A0E0DJT9, A0A0E0DKN8, A0A0E0DSV2, A0A0E0DSX6, A0A0E0DUH1, A0A0E0DUH2, A0A0E0DWK4, A0A0E0DXH5, A0A0E0DXW3, A0A0E0DZB0, A0A0E0DZZ5, A0A0E0E0M8, A0A0E0E1U8, A0A0E0E637, A0A0E0EAP0, A0A0E0EDH3, A0A0E0EEF1, A0A0E0EFQ7, A0A0E0EI50, A0A0E0EI78, A0A0E0EJV8, A0A0E0ETI0, A0A0E0ETL7, A0A0E0EV71, A0A0E0EVI1, A0A0E0EWJ5, A0A0E0EXJ9, A0A0E0EZN8, A0A0E0F0T6, A0A0E0F0U0, A0A0E0F218, A0A0E0F4E3, A0A0E0F6C4, A0A0E0F6Q0, A0A0E0F766, A0A0E0F8A4, A0A0E0F900, A0A0E0FCK1
Mixed, incl. Plant lipid transfer protein / seed storage protein / trypsin-alpha amylase inhibitor domain family, and Plant protein of unknown function: A0A0E0BXV9, A0A0E0C0Y4, A0A0E0C340, A0A0E0C3K5, A0A0E0C7T2, A0A0E0CBS9, A0A0E0CCC2, A0A0E0CJS2, A0A0E0CK27, A0A0E0CPE5, A0A0E0CVV3, A0A0E0D367, A0A0E0D4H7, A0A0E0DCZ1, A0A0E0DKN8, A0A0E0DSX6, A0A0E0DUH1, A0A0E0DWK4, A0A0E0DXH5, A0A0E0DZB0, A0A0E0E0M8, A0A0E0E637, A0A0E0EAP0, A0A0E0EDH3, A0A0E0EEF1, A0A0E0EFQ7, A0A0E0EI50, A0A0E0EI78, A0A0E0ETL7, A0A0E0EV71, A0A0E0EVI1, A0A0E0EWJ5, A0A0E0EXJ9, A0A0E0EZN8, A0A0E0F0T6, A0A0E0F0U0, A0A0E0F218, A0A0E0F4E3, A0A0E0F6C4, A0A0E0F6Q0, A0A0E0F766, A0A0E0F8A4, A0A0E0F900, A0A0E0FCK1
Mostly uncharacterized, incl. Hydrophobic seed protein domain, and Non-specific lipid-transfer protein type 2: A0A0E0BXV9, A0A0E0C0Y4, A0A0E0C3K5, A0A0E0CBS9, A0A0E0CJS2, A0A0E0CPE5, A0A0E0CVV3, A0A0E0D4H7, A0A0E0DCZ1, A0A0E0DKN8, A0A0E0DUH1, A0A0E0DWK4, A0A0E0DXH5, A0A0E0DZB0, A0A0E0E0M8, A0A0E0EAP0, A0A0E0EEF1, A0A0E0EFQ7, A0A0E0EI50, A0A0E0EI78, A0A0E0ETL7, A0A0E0EV71, A0A0E0EVI1, A0A0E0EWJ5, A0A0E0EZN8, A0A0E0F0T6, A0A0E0F0U0, A0A0E0F218, A0A0E0F766, A0A0E0F8A4, A0A0E0F900, A0A0E0FCK1
Mixed, incl. Hydrophobic seed protein domain, and Synthesis of Lipoxins (LX): A0A0E0BXV9, A0A0E0C0Y4, A0A0E0CJS2, A0A0E0CPE5, A0A0E0CVV3, A0A0E0DCZ1, A0A0E0DKN8, A0A0E0DUH1, A0A0E0DWK4, A0A0E0DZB0, A0A0E0E0M8, A0A0E0EAP0, A0A0E0EEF1, A0A0E0EFQ7, A0A0E0EI50, A0A0E0ETL7, A0A0E0EV71, A0A0E0EVI1, A0A0E0EWJ5, A0A0E0F0T6, A0A0E0F0U0, A0A0E0F218, A0A0E0F766, A0A0E0F8A4, A0A0E0F900, A0A0E0FCK1
Mixed, incl. Hydrophobic seed protein domain, and Synthesis of Lipoxins (LX): A0A0E0C0Y4, A0A0E0CJS2, A0A0E0CPE5, A0A0E0DCZ1, A0A0E0DUH1, A0A0E0DWK4, A0A0E0E0M8, A0A0E0EEF1, A0A0E0EFQ7, A0A0E0EI50, A0A0E0EV71, A0A0E0EVI1, A0A0E0EWJ5, A0A0E0F0T6, A0A0E0F0U0, A0A0E0F218, A0A0E0F766, A0A0E0F8A4, A0A0E0FCK1
Mixed, incl. Synthesis of Lipoxins (LX), and Hydrophobic seed protein domain: A0A0E0C0Y4, A0A0E0CJS2, A0A0E0CPE5, A0A0E0DCZ1, A0A0E0E0M8, A0A0E0EEF1, A0A0E0EFQ7, A0A0E0EI50, A0A0E0EV71, A0A0E0F0U0, A0A0E0F218, A0A0E0F766, A0A0E0F8A4
Mixed, incl. Hydrophobic seed protein domain, and WEB family: A0A0E0CJS2, A0A0E0CPE5, A0A0E0DCZ1, A0A0E0E0M8, A0A0E0EEF1, A0A0E0EI50, A0A0E0EV71, A0A0E0F766
Mixed, incl. Fasciclin-like arabinogalactan protein, and Protein of unknown function DUF674: A0A0E0C0Y4, A0A0E0EFQ7, A0A0E0F0U0, A0A0E0F218, A0A0E0F8A4
Mixed, incl. Non-specific lipid-transfer protein type 2, and Nucleotide-activated protein kinase complex: A0A0E0DUH1, A0A0E0EVI1, A0A0E0EWJ5, A0A0E0F0T6, A0A0E0FCK1
Mixed, incl. Transcription factor PRE, and Chitin catabolic process: A0A0E0BXV9, A0A0E0CVV3, A0A0E0DKN8, A0A0E0DZB0, A0A0E0EAP0, A0A0E0ETL7
Mixed, incl. Protein SODIUM POTASSIUM ROOT DEFECTIVE 1-3/ATX1, and Non-specific lipid-transfer protein type 2: A0A0E0C3K5, A0A0E0CBS9, A0A0E0D4H7, A0A0E0DXH5, A0A0E0EI78, A0A0E0EZN8
Mixed, incl. Glucan catabolic process, and VWA / Hh  protein intein-like: A0A0E0BZ40, A0A0E0BZ42, A0A0E0C0M2, A0A0E0C577, A0A0E0C7B2, A0A0E0C8A8, A0A0E0CBI4, A0A0E0CEZ7, A0A0E0CL33, A0A0E0CMV0, A0A0E0CP35, A0A0E0CRF8, A0A0E0CS78, A0A0E0CZI4, A0A0E0D495, A0A0E0D699, A0A0E0D6U3, A0A0E0D6U5, A0A0E0D6U9, A0A0E0D786, A0A0E0DK39, A0A0E0DLI4, A0A0E0DNB0, A0A0E0DZF2, A0A0E0E034, A0A0E0E6H0, A0A0E0E8M0, A0A0E0EL86, A0A0E0EQU2, A0A0E0EU43, A0A0E0EV96, A0A0E0EYG5, A0A0E0F193, A0A0E0F2Y1, A0A0E0F4S9, A0A0E0F636, A0A0E0FD12
Mostly uncharacterized, incl. MORF/ORRM1/DAG-like, and Nuclear inner membrane: A0A0E0C340, A0A0E0C7T2, A0A0E0CCC2, A0A0E0CK27, A0A0E0D367, A0A0E0DSX6, A0A0E0E637, A0A0E0EDH3, A0A0E0EXJ9, A0A0E0F4E3, A0A0E0F6C4, A0A0E0F6Q0
Mixed, incl. MORF/ORRM1/DAG-like, and Transcription factor PRE: A0A0E0C340, A0A0E0C7T2, A0A0E0D367, A0A0E0DSX6, A0A0E0EXJ9
Mixed, incl. Non-specific lipid-transfer protein type 2, and Xyloglucan fucosyltransferase: A0A0E0CCC2, A0A0E0CK27, A0A0E0E637, A0A0E0EDH3, A0A0E0F4E3
Mixed, incl. Glucan catabolic process, and VWA / Hh  protein intein-like: A0A0E0BZ40, A0A0E0BZ42, A0A0E0C0M2, A0A0E0C577, A0A0E0C8A8, A0A0E0CBI4, A0A0E0CEZ7, A0A0E0CL33, A0A0E0CMV0, A0A0E0CRF8, A0A0E0CS78, A0A0E0CZI4, A0A0E0D699, A0A0E0D6U3, A0A0E0D6U5, A0A0E0D6U9, A0A0E0DK39, A0A0E0DLI4, A0A0E0DNB0, A0A0E0DZF2, A0A0E0E034, A0A0E0E6H0, A0A0E0E8M0, A0A0E0EL86, A0A0E0EQU2, A0A0E0EU43, A0A0E0EYG5, A0A0E0F193, A0A0E0F2Y1, A0A0E0F4S9, A0A0E0FD12
Mixed, incl. Protein of unknown function (DUF642), and Protein of unknown function DUF1195: A0A0E0C4K2, A0A0E0CHE8, A0A0E0CYW9, A0A0E0CZN3, A0A0E0D241, A0A0E0DJ04, A0A0E0DJT9, A0A0E0DSV2, A0A0E0DUH2, A0A0E0DXW3, A0A0E0E1U8, A0A0E0EJV8
Mixed, incl. Protein of unknown function DUF1195, and Regulation of cytokinetic process: A0A0E0C4K2, A0A0E0D241, A0A0E0DSV2, A0A0E0DUH2, A0A0E0E1U8, A0A0E0EJV8
Mixed, incl. Transcription factor IBH1-like, bHLH domain, and Transcription factor PRE: A0A0E0CHE8, A0A0E0CYW9, A0A0E0CZN3, A0A0E0DJ04, A0A0E0DJT9
Glucan catabolic process, and VWA / Hh  protein intein-like: A0A0E0BZ40, A0A0E0BZ42, A0A0E0C0M2, A0A0E0C577, A0A0E0C8A8, A0A0E0CEZ7, A0A0E0CL33, A0A0E0CS78, A0A0E0D699, A0A0E0D6U3, A0A0E0D6U5, A0A0E0D6U9, A0A0E0DK39, A0A0E0DLI4, A0A0E0DNB0, A0A0E0E034, A0A0E0E6H0, A0A0E0E8M0, A0A0E0EQU2, A0A0E0EU43, A0A0E0EYG5, A0A0E0F4S9
Mixed, incl. Transcription factor PRE, and Protein of unknown function (DUF642): A0A0E0C7W8, A0A0E0C9K7, A0A0E0DT71, A0A0E0DZC4, A0A0E0E3I5, A0A0E0F8Q4
Glycosyl hydrolases family 9, Asp/Glu active sites, and Glycoside hydrolase, family 3, N-terminal: A0A0E0BZ42, A0A0E0C0M2, A0A0E0C8A8, A0A0E0CEZ7, A0A0E0CL33, A0A0E0CS78, A0A0E0D699, A0A0E0D6U3, A0A0E0D6U5, A0A0E0D6U9, A0A0E0DK39, A0A0E0DLI4, A0A0E0DNB0, A0A0E0E034, A0A0E0EU43
Mixed, incl. Transcription factor IBH1-like, bHLH domain, and Protein BPS1: A0A0E0C5R1, A0A0E0CRH8, A0A0E0CYF9, A0A0E0DKK4, A0A0E0E8Z6, A0A0E0EGF0, A0A0E0EHH8, A0A0E0FDT4
Glycoside hydrolase, family 3, N-terminal, and Cellulase activity: A0A0E0CEZ7, A0A0E0CL33, A0A0E0CS78, A0A0E0D699, A0A0E0D6U3, A0A0E0D6U5, A0A0E0D6U9, A0A0E0DLI4, A0A0E0DNB0, A0A0E0E034
Mixed, incl. MADS SRF-like, and Cleavage site for pathogenic type III effector avirulence factor Avr: A0A0E0CPE4, A0A0E0CYS0, A0A0E0D307, A0A0E0EXK4, A0A0E0F8Z6
Mixed, incl. Xylanase inhibitor I-like, and Non-specific lipid-transfer protein type 2: A0A0E0BXK6, A0A0E0CTY9, A0A0E0DR80, A0A0E0E396, A0A0E0EKH4, A0A0E0F6B8, A0A0E0F6C2
Glycosyl hydrolases family 9, Asp/Glu active sites, and Glycoside hydrolase, family 3, N-terminal: A0A0E0D699, A0A0E0D6U3, A0A0E0D6U5, A0A0E0DLI4, A0A0E0E034
